A KEGG organism pathway
Organism: Methylomonas rapida (Prokaryotes > Bacteria > other Gammaproteobacteria > Methylomonas)
The steps and any description are KEGG's general ones. This genome's genes are matched to them by orthology.
Only part of this genome's gene assignments is listed here.

## Genes
- groL (NM686_017920): chaperonin GroEL [K04077; EC 5.6.1.7]
- htpG (NM686_017820): molecular chaperone HtpG [K04079]

The pathway described above: Integrated stress response (ISR) signaling pathway - Methylomonas rapida
KEGG pathway mrp04156
Class: Cellular Processes > Cell growth and death
